Organism: Gillisella terrae. Proteins placed by automatic annotation (unreviewed entries).

Sub-pathway: 5-oxo-4,5-dihydro-2-furylacetate from catechol
Step 1 of 3: catechol 1,2-dioxygenase (EC 1.13.11.1). Genes: catA (E6C51_12430, A0A4S3ZVN3)
  catechol + O2 = cis,cis-muconate + 2 H(+) [RHEA:23852]
Step 3 of 3: muconolactone Delta-isomerase (EC 5.3.3.4). Genes: catC (E6C51_12425, A0A4S3ZVC9)
  (S)-muconolactone = (4,5-dihydro-5-oxofuran-2-yl)-acetate [RHEA:12348]

Pathway: beta-ketoadipate pathway (aromatic compound metabolism) in Gillisella terrae.
